Gut microbiome atlas model msp_0869: Glycerolipid metabolism
Organism: unclassified Acidaminococcaceae (metagenomic species pangenome msp_0869)
11 reactions.
The model file names no subsystems; reactions are grouped by the subsystem or pathway that their identifiers have in BiGG, VMH, KEGG or MetaCyc, so a group may be only a fragment of its pathway.

1. Glycerol:NAD+ oxidoreductase, EC 1.1.1.1, 1.1.1.2, 1.1.1.21, 1.1.1.72
   NADH + H+ + D-Glyceraldehyde → NAD + Glycerol  (cytosol)

2. Glycerol:NADP+ oxidoreductase, EC 1.1.1.1, 1.1.1.2, 1.1.1.21, 1.1.1.72
   NADPH + H+ + D-Glyceraldehyde → NADP + Glycerol  (cytosol)

3. D-Glyceraldehyde:NAD+ oxidoreductase, EC 1.2.1.3
   H2O + NAD + D-Glyceraldehyde → NADH + 2 H+ + Glycerate  (cytosol)

4. acyl-CoA:sn-glycerol-3-phosphate 1-O-acyltransferase, EC 2.3.1.15
   Glycerol-3-phosphate + Acyl-CoA → CoA + 1-Acyl-sn-glycerol 3-phosphate  (cytosol)

5. 1-acylglycerol-3-phosphate O-acyltransferase, EC 2.3.1.51
   1-Acyl-sn-glycerol 3-phosphate + Acyl-CoA → CoA + 1,2-diacyl-sn-glycerol 3-phosphate  (cytosol)

6. Digalactosyl-diacylglycerol galactohydrolase, EC 3.2.1.22
   H2O + DGDG → Galactose + MGDG  (cytosol)

7. ATP:1,2-diacylglycerol 3-phosphotransferase, EC 2.7.1.107
   ATP + 1,2-Diacyl-sn-glycerol → ADP + 1,2-diacyl-sn-glycerol 3-phosphate  (cytosol)

8. 1,2-Diacyl-sn-glycerol acylhydrolase, EC 3.1.1.3, 3.1.1.79
   H2O + 1,2-Diacyl-sn-glycerol → Carboxylic acid + H+ + Glyceride  (cytosol)

9. UDPglucose:1,2-diacylglycerol 3-D-glucosyltransferase, EC 2.4.1.157
   UDP-glucose + 1,2-Diacyl-sn-glycerol ⇌ UDP + Glcbeta1->3acyl2Gro  (cytosol)

10. Diglucosyl diacylglycerol synthase, EC 2.4.1.-
   UDP-glucose + Glcbeta1->3acyl2Gro ⇌ UDP + Diglucosyl-diacylglycerol  (cytosol)

11. Phosphatidylglycerol:membrane-derived-oligosaccharide-D-glucose, EC 2.7.8.20
   Phosphatidylglycerol + Diglucosyl-diacylglycerol ⇌ 1,2-Diacyl-sn-glycerol + Glycerophosphoglycoglycerolipid  (cytosol)